A KEGG organism pathway
Organism: Burkholderia vietnamiensis G4 (Prokaryotes > Bacteria > Betaproteobacteria > Burkholderia)
Genes are placed on KEGG's reference pathway by orthology. The organism may not use every step.

Reaction sequence 1
(1) L-Arginine => N2-Succinyl-L-arginine. Succinyl-CoA + L-Arginine <=> CoA + N2-Succinyl-L-arginine (R00832, EC 2.3.1.109). Catalysed by arginine N-succinyltransferase: Bcep1808_1100, Bcep1808_1101.
(2) N2-Succinyl-L-arginine => N2-Succinyl-L-ornithine. N2-Succinyl-L-arginine + 2 H2O <=> N2-Succinyl-L-ornithine + CO2 + 2 Ammonia (R04189, EC 3.5.3.23). Catalysed by succinylarginine dihydrolase: Bcep1808_1103.
(3) N2-Succinyl-L-ornithine => N-Succinyl-L-glutamate 5-semialdehyde. N2-Succinyl-L-ornithine + 2-Oxoglutarate <=> N-Succinyl-L-glutamate 5-semialdehyde + L-Glutamate (R04217, EC 2.6.1.81). Catalysed by succinylornithine aminotransferase: Bcep1808_1099.
(4) N-Succinyl-L-glutamate 5-semialdehyde => N-Succinyl-L-glutamate. N-Succinyl-L-glutamate 5-semialdehyde + NAD+ + H2O <=> N-Succinyl-L-glutamate + NADH + H+ (R05049, EC 1.2.1.71). Catalysed by succinylglutamic semialdehyde dehydrogenase: Bcep1808_1102.
(5) N-Succinyl-L-glutamate => L-Glutamate. N-Succinyl-L-glutamate + H2O <=> L-Glutamate + Succinate (R00411, EC 3.5.1.96). Catalysed by succinylglutamate desuccinylase: Bcep1808_1104.

Reaction sequence 2
(1) L-Glutamate => L-Glutamyl 5-phosphate. ATP + L-Glutamate <=> ADP + L-Glutamyl 5-phosphate (R00239, EC 2.7.2.11). Catalysed by glutamate 5-kinase: Bcep1808_0560.
(2) L-Glutamyl 5-phosphate => L-Glutamate 5-semialdehyde. L-Glutamate 5-semialdehyde + Orthophosphate + NADP+ <=> L-Glutamyl 5-phosphate + NADPH + H+ (R03313, EC 1.2.1.41). Catalysed by glutamate-5-semialdehyde dehydrogenase: Bcep1808_0625.
(3) L-Glutamate 5-semialdehyde <=> (S)-1-Pyrroline-5-carboxylate. L-Glutamate 5-semialdehyde <=> (S)-1-Pyrroline-5-carboxylate + H2O (R03314). Non-enzymatic.
(4) (S)-1-Pyrroline-5-carboxylate <=> L-Proline. L-Proline + NADP+ <=> (S)-1-Pyrroline-5-carboxylate + NADPH + H+ (R01251, EC 1.5.1.2). Catalysed by pyrroline-5-carboxylate reductase: Bcep1808_0691.

Reaction sequence 3
(1) L-Proline => (S)-1-Pyrroline-5-carboxylate. L-Proline + Quinone <=> (S)-1-Pyrroline-5-carboxylate + Hydroquinone (R01253, EC 1.5.5.2). Catalysed by RHH-type transcriptional regulator, proline utilization regulon repressor / proline dehydrogenase / delta 1-pyrroline-5-carboxylate dehydrogenase: Bcep1808_0122.
(2) (S)-1-Pyrroline-5-carboxylate <=> L-Glutamate 5-semialdehyde. L-Glutamate 5-semialdehyde <=> (S)-1-Pyrroline-5-carboxylate + H2O (R03314). Non-enzymatic.
(3) L-Glutamate 5-semialdehyde => L-Glutamate. L-Glutamate 5-semialdehyde + NADP+ + H2O <=> L-Glutamate + NADPH + H+ (R13148, EC 1.2.1.88). Catalysed by RHH-type transcriptional regulator, proline utilization regulon repressor / proline dehydrogenase / delta 1-pyrroline-5-carboxylate dehydrogenase: Bcep1808_0122.

Reaction sequence 4 (genes listed for only part of it)
(1) L-Arginine => Agmatine. L-Arginine <=> Agmatine + CO2 (R00566, EC 4.1.1.19). Catalysed by arginine decarboxylase: Bcep1808_2516, Bcep1808_5440.
(2) Agmatine => Putrescine. Agmatine + H2O <=> Putrescine + Urea (R01157, EC 3.5.3.11). Catalysed by agmatinase: Bcep1808_5199.
(3) New starting compound: S-Adenosyl-L-methionine => S-Adenosylmethioninamine. Reaction R00178. No gene is listed for this step.
(4) S-Adenosylmethioninamine + Putrescine => Spermidine. S-Adenosylmethioninamine + Putrescine <=> 5'-Methylthioadenosine + Spermidine (R01920, EC 2.5.1.16). Catalysed by spermidine synthase: Bcep1808_0610, Bcep1808_5879, Bcep1808_6945.

Reaction sequence 5 (genes listed for only part of it)
(1) Putrescine => gamma-L-Glutamylputrescine. Reaction R07414. No gene is listed for this step.
(2) gamma-L-Glutamylputrescine => gamma-Glutamyl-gamma-aminobutyraldehyde. gamma-L-Glutamylputrescine + H2O + Oxygen <=> gamma-Glutamyl-gamma-aminobutyraldehyde + Ammonia + Hydrogen peroxide (R07415, EC 1.4.3.-). Catalysed by gamma-glutamylputrescine oxidase: Bcep1808_3088, Bcep1808_3524, Bcep1808_5377.
(3) gamma-Glutamyl-gamma-aminobutyraldehyde => 4-(L-gamma-Glutamylamino)butanoate. gamma-Glutamyl-gamma-aminobutyraldehyde + NAD+ + H2O <=> 4-(L-gamma-Glutamylamino)butanoate + NADH + H+ (R07417, EC 1.2.1.99). Catalysed by 4-(gamma-glutamylamino)butanal dehydrogenase: Bcep1808_3076. Alternatively: gamma-Glutamyl-gamma-aminobutyraldehyde + NADP+ + H2O <=> 4-(L-gamma-Glutamylamino)butanoate + NADPH + H+ (R07418, EC 1.2.1.99). Catalysed by 4-(gamma-glutamylamino)butanal dehydrogenase: Bcep1808_3076.
(4) 4-(L-gamma-Glutamylamino)butanoate => 4-Aminobutanoate. Reaction R07419. No gene is listed for this step.

Further reactions
N4-Acetylaminobutanal => 4-Acetamidobutanoate. N4-Acetylaminobutanal + NAD+ + H2O <=> 4-Acetamidobutanoate + NADH + H+ (R05050, EC 1.2.1.3). Catalysed by aldehyde dehydrogenase (NAD+): Bcep1808_2504, Bcep1808_1698, Bcep1808_6409, Bcep1808_6589.
(S)-1-Pyrroline-5-carboxylate <=> L-Proline. L-Proline + NAD+ <=> (S)-1-Pyrroline-5-carboxylate + NADH + H+ (R01248, EC 1.5.1.2). Catalysed by pyrroline-5-carboxylate reductase: Bcep1808_0691.
4-Guanidinobutanamide => 4-Guanidinobutanoate. 4-Guanidinobutanamide + H2O <=> 4-Guanidinobutanoate + Ammonia (R03180, EC 3.5.1.4). Catalysed by amidase: Bcep1808_0235, Bcep1808_7170, Bcep1808_5212, Bcep1808_3326.
4-Guanidinobutanoate <=> 4-Aminobutanoate. 4-Guanidinobutanoate + H2O <=> 4-Aminobutanoate + Urea (R01990, EC 3.5.3.7). Catalysed by guanidinobutyrase: Bcep1808_3536.
Octopine => L-Arginine. Octopine + H2O + Acceptor <=> L-Arginine + Pyruvate + Reduced acceptor (R12707). Catalysed by octopine oxidase subunit A: Bcep1808_3402; octopine oxidase subunit B: Bcep1808_3404.
4-Aminobutyraldehyde => 4-Aminobutanoate. 4-Aminobutyraldehyde + NADP+ + H2O <=> 4-Aminobutanoate + NADPH + H+ (R01986, EC 1.2.1.3). Catalysed by aldehyde dehydrogenase (NAD+): Bcep1808_2504, Bcep1808_1698, Bcep1808_6409, Bcep1808_6589.
4-Aminobutyraldehyde => 4-Aminobutanoate. 4-Aminobutyraldehyde + NAD+ + H2O <=> 4-Aminobutanoate + NADH + H+ (R02549, EC 1.2.1.3). Catalysed by aldehyde dehydrogenase (NAD+): Bcep1808_2504, Bcep1808_1698, Bcep1808_6409, Bcep1808_6589.
Putrescine => N-Acetylputrescine. Acetyl-CoA + Putrescine <=> CoA + N-Acetylputrescine (R01154, EC 2.3.1.57). Catalysed by diamine N-acetyltransferase: Bcep1808_3304.
Putrescine => 4-Aminobutyraldehyde. Putrescine + Pyruvate <=> 4-Aminobutyraldehyde + L-Alanine (R08714, EC 2.6.1.113). Catalysed by putrescine---pyruvate transaminase: Bcep1808_3081.
Creatine => Urea + Sarcosine. Creatine + H2O <=> Sarcosine + Urea (R01566, EC 3.5.3.3). Catalysed by creatinase: Bcep1808_7033.
Creatinine <=> Creatine. Creatinine + H2O <=> Creatine (R01884, EC 3.5.2.10). Catalysed by creatinine amidohydrolase: Bcep1808_5417, Bcep1808_7269.
Creatinine => N-Methylhydantoin. Creatinine + H2O <=> N-Methylhydantoin + Ammonia (R02922, EC 3.5.4.21). Catalysed by cytosine/creatinine deaminase: Bcep1808_4874.
L-Glutamate 5-semialdehyde => L-Glutamate. L-Glutamate 5-semialdehyde + NAD+ + H2O <=> L-Glutamate + NADH + H+ (R00245, EC 1.2.1.88). Catalysed by RHH-type transcriptional regulator, proline utilization regulon repressor / proline dehydrogenase / delta 1-pyrroline-5-carboxylate dehydrogenase: Bcep1808_0122.
(S)-1-Pyrroline-5-carboxylate => L-Glutamate. (S)-1-Pyrroline-5-carboxylate + NAD+ + 2 H2O <=> L-Glutamate + NADH + H+ (R00707, EC 1.2.1.88). Catalysed by RHH-type transcriptional regulator, proline utilization regulon repressor / proline dehydrogenase / delta 1-pyrroline-5-carboxylate dehydrogenase: Bcep1808_0122.
L-1-Pyrroline-3-hydroxy-5-carboxylate => Hydroxyproline. Hydroxyproline + NAD+ <=> L-1-Pyrroline-3-hydroxy-5-carboxylate + NADH + H+ (R03291, EC 1.5.1.2). Catalysed by pyrroline-5-carboxylate reductase: Bcep1808_0691.
L-1-Pyrroline-3-hydroxy-5-carboxylate => Hydroxyproline. Hydroxyproline + NADP+ <=> L-1-Pyrroline-3-hydroxy-5-carboxylate + NADPH + H+ (R03293, EC 1.5.1.2). Catalysed by pyrroline-5-carboxylate reductase: Bcep1808_0691.
L-4-Hydroxyglutamate semialdehyde => L-erythro-4-Hydroxyglutamate. L-erythro-4-Hydroxyglutamate + NADH + H+ <=> L-4-Hydroxyglutamate semialdehyde + NAD+ + H2O (R05051, EC 1.2.1.88). Catalysed by RHH-type transcriptional regulator, proline utilization regulon repressor / proline dehydrogenase / delta 1-pyrroline-5-carboxylate dehydrogenase: Bcep1808_0122.
L-erythro-4-Hydroxyglutamate => (4R)-4-Hydroxy-2-oxoglutarate. D-Aspartate + (4R)-4-Hydroxy-2-oxoglutarate <=> Oxaloacetate + L-erythro-4-Hydroxyglutamate (R05053, EC 2.6.1.21). Catalysed by D-alanine transaminase: Bcep1808_2988.
L-1-Pyrroline-3-hydroxy-5-carboxylate => L-erythro-4-Hydroxyglutamate. L-1-Pyrroline-3-hydroxy-5-carboxylate + NAD+ + 2 H2O <=> L-erythro-4-Hydroxyglutamate + NADH + H+ (R04444, EC 1.2.1.88). Catalysed by RHH-type transcriptional regulator, proline utilization regulon repressor / proline dehydrogenase / delta 1-pyrroline-5-carboxylate dehydrogenase: Bcep1808_0122.
L-1-Pyrroline-3-hydroxy-5-carboxylate => L-erythro-4-Hydroxyglutamate. L-1-Pyrroline-3-hydroxy-5-carboxylate + NADP+ + 2 H2O <=> L-erythro-4-Hydroxyglutamate + NADPH + H+ (R04445, EC 1.2.1.88). Catalysed by RHH-type transcriptional regulator, proline utilization regulon repressor / proline dehydrogenase / delta 1-pyrroline-5-carboxylate dehydrogenase: Bcep1808_0122.
1-Pyrroline-2-carboxylate => L-Proline. L-Proline + NAD+ <=> 1-Pyrroline-2-carboxylate + NADH + H+ (R01246, EC 1.5.1.1). Catalysed by 1-piperideine-2-carboxylate/1-pyrroline-2-carboxylate reductase [NAD(P)H]: Bcep1808_4889, Bcep1808_6676.
1-Pyrroline-2-carboxylate => L-Proline. L-Proline + NADP+ <=> 1-Pyrroline-2-carboxylate + NADPH + H+ (R01249, EC 1.5.1.1). Catalysed by 1-piperideine-2-carboxylate/1-pyrroline-2-carboxylate reductase [NAD(P)H]: Bcep1808_4889, Bcep1808_6676.
Peptide => L-Proline. Peptide + H2O <=> L-Proline + Peptide (R00135, EC 3.4.11.5). Catalysed by proline iminopeptidase: Bcep1808_6559, Bcep1808_4676.

The pathway described above: Arginine and proline metabolism - Burkholderia vietnamiensis G4
KEGG pathway bvi00330
Class: Metabolism > Amino acid metabolism

Modules complete in this genome
Proline biosynthesis, glutamate => proline (M00015)
Arginine succinyltransferase pathway, arginine => glutamate (M00879)
Proline degradation, proline => glutamate (M00970)
